# Phenylalanine, tyrosine and tryptophan biosynthesis - Mycobacterium seoulense
KEGG pathway mseo00400
Organism: Mycobacterium seoulense (Prokaryotes > Bacteria > Actinomycetota > Mycobacterium)
The steps and any description are KEGG's general ones. This genome's genes are matched to them by orthology.
Class: Metabolism > Amino acid metabolism

Shikimate pathway, phosphoenolpyruvate + erythrose-4P => chorismate (module M00022, partly present)
(1) Phosphoenolpyruvate + D-Erythrose 4-phosphate => 2-Dehydro-3-deoxy-D-arabino-heptonate 7-phosphate. Phosphoenolpyruvate + D-Erythrose 4-phosphate + H2O <=> 2-Dehydro-3-deoxy-D-arabino-heptonate 7-phosphate + Orthophosphate (R01826, EC 2.5.1.54). Catalysed by 3-deoxy-7-phosphoheptulonate synthase: aroG (MSEO_18580).
(2) 2-Dehydro-3-deoxy-D-arabino-heptonate 7-phosphate => 3-Dehydroquinate. 2-Dehydro-3-deoxy-D-arabino-heptonate 7-phosphate <=> 3-Dehydroquinate + Orthophosphate (R03083, EC 4.2.3.4). Catalysed by 3-dehydroquinate synthase: aroB (MSEO_08230).
(3) 3-Dehydroquinate <=> 3-Dehydroshikimate. 3-Dehydroquinate <=> 3-Dehydroshikimate + H2O (R03084, EC 4.2.1.10). Catalysed by 3-dehydroquinate dehydratase II: aroQ (MSEO_08240).
(4) 3-Dehydroshikimate <=> Shikimate. Reaction R02413. No gene is listed for this step.
(5) Shikimate => Shikimate 3-phosphate. ATP + Shikimate <=> ADP + Shikimate 3-phosphate (R02412, EC 2.7.1.71). Catalysed by shikimate kinase: aroK_1 (MSEO_08220).
(6) Shikimate 3-phosphate <=> 5-O-(1-Carboxyvinyl)-3-phosphoshikimate. Phosphoenolpyruvate + Shikimate 3-phosphate <=> Orthophosphate + 5-O-(1-Carboxyvinyl)-3-phosphoshikimate (R03460, EC 2.5.1.19). Catalysed by 3-phosphoshikimate 1-carboxyvinyltransferase: aroA (MSEO_00060).
(7) 5-O-(1-Carboxyvinyl)-3-phosphoshikimate => Chorismate. 5-O-(1-Carboxyvinyl)-3-phosphoshikimate <=> Chorismate + Orthophosphate (R01714, EC 4.2.3.5). Catalysed by chorismate synthase: aroC (MSEO_08210).

Tryptophan biosynthesis, chorismate => tryptophan (module M00023, partly present)
(1) Chorismate => Anthranilate. Chorismate + Ammonia <=> Anthranilate + Pyruvate + H2O (R00985, EC 4.1.3.27). Catalysed by anthranilate synthase component I: trpE (MSEO_10880). Alternatively: Chorismate + L-Glutamine <=> Anthranilate + Pyruvate + L-Glutamate (R00986, EC 4.1.3.27). Catalysed by anthranilate synthase component I: trpE.
(2) Anthranilate <=> N-(5-Phospho-D-ribosyl)anthranilate. Reaction R01073. No gene is listed for this step.
(3) N-(5-Phospho-D-ribosyl)anthranilate <=> 1-(2-Carboxyphenylamino)-1-deoxy-D-ribulose 5-phosphate (R03509, EC 5.3.1.24). Catalysed by phosphoribosyl isomerase A: priA_2 (MSEO_10810).
(4) 1-(2-Carboxyphenylamino)-1-deoxy-D-ribulose 5-phosphate <=> Indoleglycerol phosphate. 1-(2-Carboxyphenylamino)-1-deoxy-D-ribulose 5-phosphate <=> Indoleglycerol phosphate + CO2 + H2O (R03508, EC 4.1.1.48). Catalysed by indole-3-glycerol phosphate synthase: trpC (MSEO_10900).
(5) Indoleglycerol phosphate <=> L-Tryptophan. L-Serine + Indoleglycerol phosphate <=> L-Tryptophan + D-Glyceraldehyde 3-phosphate + H2O (R02722, EC 4.2.1.20). Catalysed by tryptophan synthase alpha chain: trpA (MSEO_10920); tryptophan synthase beta chain: trpB (MSEO_10910).

Phenylalanine biosynthesis, chorismate => phenylpyruvate => phenylalanine (module M00024, partly present)
(1) Chorismate <=> Prephenate (R01715, EC 5.4.99.5). Catalysed by chorismate mutase: MSEO_14830, MSEO_28900.
(2) Prephenate => Phenylpyruvate. Prephenate <=> Phenylpyruvate + H2O + CO2 (R01373, EC 4.2.1.51). Catalysed by prephenate dehydratase: pheA (MSEO_38380).
(3) Phenylpyruvate <=> L-Phenylalanine. L-Phenylalanine + 2-Oxoglutarate <=> Phenylpyruvate + L-Glutamate (R00694, EC 2.6.1.9). Catalysed by histidinol-phosphate aminotransferase: MSEO_19310, hisC (MSEO_10780), pat (MSEO_37680), MSEO_48970.

Tyrosine biosynthesis, chorismate => HPP => tyrosine (module M00025, partly present)
(1) Chorismate <=> Prephenate. Reaction R01715 (MSEO_14830, MSEO_28900), as in step 1 of module M00024.
(2) Prephenate <=> 3-(4-Hydroxyphenyl)pyruvate. Prephenate + NAD+ <=> 3-(4-Hydroxyphenyl)pyruvate + CO2 + NADH + H+ (R01728, EC 1.3.1.12). Catalysed by prephenate dehydrogenase: tyrA (MSEO_37050).
(3) 3-(4-Hydroxyphenyl)pyruvate <=> L-Tyrosine. L-Tyrosine + 2-Oxoglutarate <=> 3-(4-Hydroxyphenyl)pyruvate + L-Glutamate (R00734, EC 2.6.1.9). Catalysed by histidinol-phosphate aminotransferase: MSEO_19310, hisC, pat, MSEO_48970.

Further reactions
  L-Arogenate => L-Phenylalanine. L-Arogenate <=> L-Phenylalanine + H2O + CO2 (R00691, EC 4.2.1.51). Catalysed by prephenate dehydratase: pheA.
  Indoleglycerol phosphate <=> Indole. Indoleglycerol phosphate <=> Indole + D-Glyceraldehyde 3-phosphate (R02340, EC 4.2.1.20). Catalysed by tryptophan synthase alpha chain: trpA; tryptophan synthase beta chain: trpB.
  Indole => L-Tryptophan. L-Serine + Indole <=> L-Tryptophan + H2O (R00674, EC 4.2.1.20). Catalysed by tryptophan synthase alpha chain: trpA; tryptophan synthase beta chain: trpB.
